Organism: Kaistella treverensis. Proteins placed by automatic annotation (unreviewed entries).

Member: glucose-6-phosphate isomerase (EC 5.3.1.9). Genes: pgi (SAMN05421638_1250, A0A1I3LNN6)
  alpha-D-glucose 6-phosphate = beta-D-fructose 6-phosphate [RHEA:11816]
Member: triose-phosphate isomerase (EC 5.3.1.1). Genes: tpiA (SAMN05421638_0374, A0A1I3JTC7)
  D-glyceraldehyde 3-phosphate = dihydroxyacetone phosphate [RHEA:18585]
Member: phosphoenolpyruvate carboxykinase (ATP) (EC 4.1.1.49). Genes: pckA (SAMN05421638_1634, A0A1I3MAX5)
  oxaloacetate + ATP = phosphoenolpyruvate + ADP + CO2 [RHEA:18617]

Pathway: gluconeogenesis (carbohydrate biosynthesis) in Kaistella treverensis.
